# Lipid metabolism > glycerolipid biosynthesis > phosphatidylglycerol

Organism: Anthoceros agrestis
Source: MapMan bin assignment (PLAZA 5.0)

Lipid metabolism > glycerolipid biosynthesis > phosphatidylglycerol > CDP-diacylglycerol synthase (2):
- AagrBONN_evm.TU.Sc2ySwM_228.3770
- AagrBONN_evm.TU.Sc2ySwM_228.5763

Lipid metabolism > glycerolipid biosynthesis > phosphatidylglycerol > phosphatidylglycerophosphate synthase (PGPS) (1):
AagrBONN_evm.TU.Sc2ySwM_228.5012

Lipid metabolism > glycerolipid biosynthesis > phosphatidylglycerol > phosphatidylglycerophosphate phosphatase (PGPP) (3):
AagrBONN_evm.TU.Sc2ySwM_228.4819, AagrBONN_evm.TU.Sc2ySwM_344.2381, AagrBONN_evm.TU.Sc2ySwM_344.2384

Lipid metabolism > glycerolipid biosynthesis > phosphatidylglycerol > phosphatidylglycerophosphate phosphatase (PTPMT) (1):
- AagrBONN_evm.TU.Sc2ySwM_117.784

Identifier: 5.2.7
Parent bin: Lipid metabolism > glycerolipid biosynthesis
Child terms with annotated genes: Lipid metabolism > glycerolipid biosynthesis > phosphatidylglycerol > CDP-diacylglycerol synthase (2); Lipid metabolism > glycerolipid biosynthesis > phosphatidylglycerol > phosphatidylglycerophosphate synthase (PGPS) (1); Lipid metabolism > glycerolipid biosynthesis > phosphatidylglycerol > phosphatidylglycerophosphate phosphatase (PGPP) (3); Lipid metabolism > glycerolipid biosynthesis > phosphatidylglycerol > phosphatidylglycerophosphate phosphatase (PTPMT) (1)
